One subsystem of EMBL GEMs Anoxybacillus amylolyticus DSM 15939, a genome-scale metabolic model of Anoxybacillus amylolyticus DSM 15939: 6 reactions and 8 genes.
The model file names no subsystems; reactions are grouped by the subsystem or pathway that their identifiers have in BiGG, VMH, KEGG or MetaCyc, so a group may be only a fragment of its pathway.

reaction | equation | compartment | EC | gene rule | PMID
Alanine racemase | L-Alanine <=> D-Alanine | cytosol | 5.1.1.1 | WP_066328121.1 | -
L-alanine transaminase | 2-Oxoglutarate + L-Alanine <=> L-Glutamate + Pyruvate | cytosol | 2.6.1.2 | WP_066322901.1 | -
Aspartate transaminase | 2-Oxoglutarate + L-Aspartate <=> L-Glutamate + Oxaloacetate | cytosol | 2.6.1.1 | WP_066325740.1 or WP_084256293.1 | -
L-asparaginase | L-Asparagine + H2O => L-Aspartate + Ammonium | cytosol | 3.5.1.38 | WP_066323339.1 | -
Asparagine synthase (glutamine-hydrolysing) | L-Aspartate + ATP + L-Glutamine + H2O => AMP + L-Asparagine + L-Glutamate + H+ + Diphosphate | cytosol | 6.3.5.4 | WP_066323219.1 or WP_066327799.1 | -
L-aspartate oxidase | L-Aspartate + H2O + O2 => Hydrogen peroxide + Ammonium + Oxaloacetate | cytosol | 1.4.3.2 | WP_066326446.1 | -

Subsystem: Alanine and Aspartate Metabolism